Organism: Yersinia pestis CO92
Source: YPES214092Cyc 21.5 (computationally predicted pathway/genome database)

Steps:
1. H2O + N-acetyl-D-galactosamine 6-phosphate => acetate + D-galactosamine 6-phosphate (EC 3.5.1.25)
   enzyme: N-acetylglucosamine-6-phosphate deacetylase, encoded by nagA (YPO2626)
2. D-galactosamine 6-phosphate + H2O => D-tagatofuranose 6-phosphate + ammonium (EC 3.5.99)
   no enzyme is linked to this step in the database
3. D-tagatofuranose 6-phosphate + ATP => H+ + D-tagatofuranose 1,6-bisphosphate + ADP (EC 2.7.1.144)
   enzyme: tagatose 6-phosphate kinase, encoded by agaZ (YPO0832)
4. D-tagatofuranose 1,6-bisphosphate => dihydroxyacetone phosphate + D-glyceraldehyde 3-phosphate (EC 4.1.2.40)
   no enzyme is linked to this step in the database

Genes (2): nagA, kbaZ

This is the pathway D-galactosamine and N-acetyl-D-galactosamine degradation

Identifier: PWY-7395
Pathway class: Sugars Degradation
Linked pathways: D-galactosamine 6-phosphate -> a [PTS enzyme I]-Nπ-phospho-L-histidine [in] + D-galactosamine [out] => D-galactosamine 6-phosphate [in] + a [PTS enzyme I]-L-histidine [in]; N-acetyl-D-galactosamine 6-phosphate -> a [PTS enzyme I]-Nπ-phospho-L-histidine [in] + N-acetyl-D-galactosamine [out] => N-acetyl-D-galactosamine 6-phosphate [in] + a [PTS enzyme I]-L-histidine [in]; D-glyceraldehyde 3-phosphate -> Glycolysis; dihydroxyacetone phosphate -> Glycolysis
Evidence: computational
